DTDP-L-rhamnose biosynthesis in Phytopseudomonas straminea

Class: Carbohydrate biosynthesis. Proteins placed by automatic annotation (unreviewed entries).

Member: dTDP-4-dehydrorhamnose 3,5-epimerase (EC 5.1.3.13). Genes: SAMN05216372_11294 (A0A1I1Z0F7)
  dTDP-4-dehydro-6-deoxy-alpha-D-glucose = dTDP-4-dehydro-beta-L-rhamnose [RHEA:16969]
Member: dTDP-4-dehydrorhamnose reductase (EC 1.1.1.133). Genes: SAMN05216372_106255 (A0A1I1WVM2), SAMN05216372_11295 (A0A1I1YW04)
  dTDP-beta-L-rhamnose + NADP(+) = dTDP-4-dehydro-beta-L-rhamnose + NADPH + H(+) [RHEA:21796]
